# Lysine biosynthesis - Enterocloster bolteae
KEGG pathway cbol00300
Organism: Enterocloster bolteae (Prokaryotes > Bacteria > Clostridia > Enterocloster)
Genes are placed on KEGG's reference pathway by orthology. The organism may not use every step.
Class: Metabolism > Amino acid metabolism

[Lysine biosynthesis, DAP aminotransferase pathway, aspartate => lysine (module M00527, complete in this genome)]
1. L-Aspartate => 4-Phospho-L-aspartate. ATP + L-Aspartate <=> ADP + 4-Phospho-L-aspartate (R00480, EC 2.7.2.4). Catalysed by aspartate kinase: CGC65_04060, CGC65_12775.
2. 4-Phospho-L-aspartate => L-Aspartate 4-semialdehyde. L-Aspartate 4-semialdehyde + Orthophosphate + NADP+ <=> 4-Phospho-L-aspartate + NADPH + H+ (R02291, EC 1.2.1.11). Catalysed by aspartate-semialdehyde dehydrogenase: asd (CGC65_15820).
3. L-Aspartate 4-semialdehyde => (2S,4S)-4-Hydroxy-2,3,4,5-tetrahydrodipicolinate. L-Aspartate 4-semialdehyde + Pyruvate <=> (2S,4S)-4-Hydroxy-2,3,4,5-tetrahydrodipicolinate + H2O (R10147, EC 4.3.3.7). Catalysed by 4-hydroxy-tetrahydrodipicolinate synthase: CGC65_00585, CGC65_13315, CGC65_18400, CGC65_20465.
4. (2S,4S)-4-Hydroxy-2,3,4,5-tetrahydrodipicolinate => 2,3,4,5-Tetrahydrodipicolinate. 2,3,4,5-Tetrahydrodipicolinate + NAD+ + H2O <=> (2S,4S)-4-Hydroxy-2,3,4,5-tetrahydrodipicolinate + NADH + H+ (R04198, EC 1.17.1.8). Catalysed by 4-hydroxy-tetrahydrodipicolinate reductase: CGC65_13320. Alternatively: 2,3,4,5-Tetrahydrodipicolinate + NADP+ + H2O <=> (2S,4S)-4-Hydroxy-2,3,4,5-tetrahydrodipicolinate + NADPH + H+ (R04199, EC 1.17.1.8). Catalysed by 4-hydroxy-tetrahydrodipicolinate reductase: CGC65_13320.
5. 2,3,4,5-Tetrahydrodipicolinate <=> LL-2,6-Diaminoheptanedioate. LL-2,6-Diaminoheptanedioate + 2-Oxoglutarate <=> 2,3,4,5-Tetrahydrodipicolinate + L-Glutamate + H2O (R07613, EC 2.6.1.83). Catalysed by LL-diaminopimelate aminotransferase: CGC65_06800, CGC65_11105.
6. LL-2,6-Diaminoheptanedioate <=> meso-2,6-Diaminoheptanedioate (R02735, EC 5.1.1.7). Catalysed by diaminopimelate epimerase: dapF (CGC65_06780), CGC65_06795.
7. meso-2,6-Diaminoheptanedioate => L-Lysine. meso-2,6-Diaminoheptanedioate <=> L-Lysine + CO2 (R00451, EC 4.1.1.20). Catalysed by diaminopimelate decarboxylase: CGC65_05405, CGC65_28790.

[Lysine biosynthesis, succinyl-DAP pathway, aspartate => lysine (module M00016, partly present)]
1. L-Aspartate => 4-Phospho-L-aspartate. Reaction R00480 (CGC65_04060, CGC65_12775), as in step 1 of module M00527.
2. 4-Phospho-L-aspartate => L-Aspartate 4-semialdehyde. Reaction R02291 (asd), as in step 2 of module M00527.
3. L-Aspartate 4-semialdehyde => (2S,4S)-4-Hydroxy-2,3,4,5-tetrahydrodipicolinate. Reaction R10147 (CGC65_00585, CGC65_13315, CGC65_18400, CGC65_20465), as in step 3 of module M00527.
4. (2S,4S)-4-Hydroxy-2,3,4,5-tetrahydrodipicolinate => 2,3,4,5-Tetrahydrodipicolinate. Reaction R04198 (CGC65_13320), as in step 4 of module M00527. Alternatively: Reaction R04199 (CGC65_13320), as in step 4 of module M00527.
5. 2,3,4,5-Tetrahydrodipicolinate => N-Succinyl-2-L-amino-6-oxoheptanedioate. Reaction R04365. No gene is listed for this step.
6. N-Succinyl-2-L-amino-6-oxoheptanedioate <=> N-Succinyl-LL-2,6-diaminoheptanedioate. N-Succinyl-LL-2,6-diaminoheptanedioate + 2-Oxoglutarate <=> N-Succinyl-2-L-amino-6-oxoheptanedioate + L-Glutamate (R04475, EC 2.6.1.17). Catalysed by acetylornithine/N-succinyldiaminopimelate aminotransferase: CGC65_21895.
7. N-Succinyl-LL-2,6-diaminoheptanedioate => LL-2,6-Diaminoheptanedioate. N-Succinyl-LL-2,6-diaminoheptanedioate + H2O <=> Succinate + LL-2,6-Diaminoheptanedioate (R02734, EC 3.5.1.18). Catalysed by succinyl-diaminopimelate desuccinylase: CGC65_11590, CGC65_15155, CGC65_18465, CGC65_22070, CGC65_27930, CGC65_28630.
8. LL-2,6-Diaminoheptanedioate <=> meso-2,6-Diaminoheptanedioate. Reaction R02735 (dapF, CGC65_06795), as in step 6 of module M00527.
9. meso-2,6-Diaminoheptanedioate => L-Lysine. Reaction R00451 (CGC65_05405, CGC65_28790), as in step 7 of module M00527.

[Further reactions]
- 2-Oxoadipate <=> L-2-Aminoadipate. L-2-Aminoadipate + 2-Oxoglutarate <=> 2-Oxoadipate + L-Glutamate (R01939, EC 2.6.1.39). Catalysed by 2-aminoadipate transaminase: CGC65_22950.
- L-2-Amino-6-oxoheptanedioate <=> meso-2,6-Diaminoheptanedioate. meso-2,6-Diaminoheptanedioate + NADP+ + H2O <=> L-2-Amino-6-oxoheptanedioate + Ammonia + NADPH + H+ (R02755, EC 1.4.1.16). Catalysed by diaminopimelate dehydrogenase: CGC65_18255.
- meso-2,6-Diaminoheptanedioate => UDP-N-acetylmuramoyl-L-alanyl-gamma-D-glutamyl-meso-2,6-diaminopimelate. ATP + UDP-N-acetylmuramoyl-L-alanyl-D-glutamate + meso-2,6-Diaminoheptanedioate <=> ADP + Orthophosphate + UDP-N-acetylmuramoyl-L-alanyl-gamma-D-glutamyl-meso-2,6-diaminopimelate (R02788, EC 6.3.2.13). Catalysed by UDP-N-acetylmuramoyl-L-alanyl-D-glutamate--2,6-diaminopimelate ligase: CGC65_16820.
- UDP-N-acetylmuramoyl-L-alanyl-gamma-D-glutamyl-meso-2,6-diaminopimelate => UDP-N-acetylmuramoyl-L-alanyl-D-glutamyl-6-carboxy-L-lysyl-D-alanyl-D-alanine. ATP + UDP-N-acetylmuramoyl-L-alanyl-gamma-D-glutamyl-meso-2,6-diaminopimelate + D-Alanyl-D-alanine <=> ADP + Orthophosphate + UDP-N-acetylmuramoyl-L-alanyl-D-glutamyl-6-carboxy-L-lysyl-D-alanyl-D-alanine (R04617, EC 6.3.2.10). Catalysed by UDP-N-acetylmuramoyl-tripeptide--D-alanyl-D-alanine ligase: CGC65_16815.
- L-Homoserine <=> L-Aspartate 4-semialdehyde. L-Homoserine + NAD+ <=> L-Aspartate 4-semialdehyde + NADH + H+ (R01773, EC 1.1.1.3). Catalysed by homoserine dehydrogenase: CGC65_25865.
- L-Homoserine <=> L-Aspartate 4-semialdehyde. L-Homoserine + NADP+ <=> L-Aspartate 4-semialdehyde + NADPH + H+ (R01775, EC 1.1.1.3). Catalysed by homoserine dehydrogenase: CGC65_25865.

[Modules complete in this genome]
- Lysine biosynthesis, DAP dehydrogenase pathway, aspartate => lysine (M00526)
- Lysine biosynthesis, DAP aminotransferase pathway, aspartate => lysine (M00527)
